# Mismatch repair - Neisseria sp. KEM232
KEGG pathway nek03430
Organism: Neisseria sp. KEM232 (Prokaryotes > Bacteria > Betaproteobacteria > Neisseria)
Genes are placed on KEGG's reference pathway by orthology. The organism may not use every step.
Class: Genetic Information Processing > Replication and repair

## Genes
  mutS (CGZ77_06970): DNA mismatch repair protein MutS [K03555]
  CGZ77_10925: DNA mismatch repair protein MutL [K03572]
  CGZ77_05305: DNA helicase II [K03657; EC 5.6.2.4]
  CGZ77_04340: exodeoxyribonuclease I [K01141; EC 3.1.11.1]
  CGZ77_04950: exodeoxyribonuclease VII large subunit [K03601; EC 3.1.11.6]
  CGZ77_02000: exodeoxyribonuclease VII small subunit [K03602; EC 3.1.11.6]
  recJ (CGZ77_01285): single-stranded-DNA-specific exonuclease RecJ [K07462; EC 3.1.-.-]
  CGZ77_10250: single-stranded DNA-binding protein [K03111]
  CGZ77_01225: DNA polymerase III subunit alpha [K02337; EC 2.7.7.7]
  CGZ77_02005: DNA polymerase III subunit beta [K02338; EC 2.7.7.7]
  CGZ77_04310: DNA polymerase III subunit gamma/tau [K02343; EC 2.7.7.7]
  CGZ77_07620: DNA polymerase III subunit delta [K02340; EC 2.7.7.7]
  holB (CGZ77_06315): DNA polymerase III subunit delta' [K02341; EC 2.7.7.7]
  dnaQ (CGZ77_01785): DNA polymerase III subunit epsilon [K02342; EC 2.7.7.7]
  CGZ77_01045: DNA polymerase III subunit epsilon [K02342; EC 2.7.7.7]
  CGZ77_06350: DNA polymerase III subunit chi [K02339; EC 2.7.7.7]
  CGZ77_01955: DNA ligase [K01972; EC 6.5.1.2]
  CGZ77_09755: DNA methyltransferase [K06223; EC 2.1.1.72]
